Ribosome - Brevibacillus gelatini
KEGG pathway bgel03010
Organism: Brevibacillus gelatini (Prokaryotes > Bacteria > Bacilli > Brevibacillus)
Derived from the reference map by orthology, which does not show that the pathway is active here.
Only part of this genome's gene assignments is listed here.
Class: Genetic Information Processing > Translation

## Genes
- rplA (AAFJ72_01245): 50S ribosomal protein L1 [K02863]
- rplJ (AAFJ72_01250): large subunit ribosomal protein L10 [K02864]
- rplK (AAFJ72_01240): large subunit ribosomal protein L11 [K02867]
- rplN (AAFJ72_01370): large subunit ribosomal protein L14 [K02874]
- rplO (AAFJ72_01415): large subunit ribosomal protein L15 [K02876]
- rplP (AAFJ72_01355): large subunit ribosomal protein L16 [K02878]
- rplR (AAFJ72_01400): large subunit ribosomal protein L18 [K02881]
- rplT (AAFJ72_06495): large subunit ribosomal protein L20 [K02887]
- rplU (AAFJ72_07395): large subunit ribosomal protein L21 [K02888]
- rplV (AAFJ72_01345): large subunit ribosomal protein L22 [K02890]
- rplW (AAFJ72_01330): large subunit ribosomal protein L23 [K02892]
- rplX (AAFJ72_01375): large subunit ribosomal protein L24 [K02895]
- rpmA (AAFJ72_07405): large subunit ribosomal protein L27 [K02899]
- rpmB (AAFJ72_13475): large subunit ribosomal protein L28 [K02902]
- rpmC (AAFJ72_01360): large subunit ribosomal protein L29 [K02904]
- rplC (AAFJ72_01320): large subunit ribosomal protein L3 [K02906]
- rpmD (AAFJ72_01410): large subunit ribosomal protein L30 [K02907]
- rpmE (AAFJ72_20000): large subunit ribosomal protein L31 [K02909]
- rpmG (AAFJ72_01225): large subunit ribosomal protein L33 [K02913]
- rpmG (AAFJ72_02185): large subunit ribosomal protein L33 [K02913]
- rpmH (AAFJ72_21535): large subunit ribosomal protein L34 [K02914]
- rpmJ (AAFJ72_01440): large subunit ribosomal protein L36 [K02919]
- rplE (AAFJ72_01380): large subunit ribosomal protein L5 [K02931]
- rplL (AAFJ72_01255): large subunit ribosomal protein L7/L12 [K02935]
- rplI (AAFJ72_21390): large subunit ribosomal protein L9 [K02939]
- rpsA (AAFJ72_09950): small subunit ribosomal protein S1 [K02945]
- rpsK (AAFJ72_01450): 30S ribosomal protein S11 [K02948]
- rpsL (AAFJ72_01280): small subunit ribosomal protein S12 [K02950]
- rpsM (AAFJ72_01445): small subunit ribosomal protein S13 [K02952]
- rpsP (AAFJ72_13035): small subunit ribosomal protein S16 [K02959]
- rpsQ (AAFJ72_01365): small subunit ribosomal protein S17 [K02961]
- rpsR (AAFJ72_21405): small subunit ribosomal protein S18 [K02963]
- rpsS (AAFJ72_01340): small subunit ribosomal protein S19 [K02965]
- rpsB (AAFJ72_12690): small subunit ribosomal protein S2 [K02967]
- rpsU (AAFJ72_08260): small subunit ribosomal protein S21 [K02970]
- rpsC (AAFJ72_01350): small subunit ribosomal protein S3 [K02982]
- rpsD (AAFJ72_15510): small subunit ribosomal protein S4 [K02986]
- rpsE (AAFJ72_01405): small subunit ribosomal protein S5 [K02988]
- rpsF (AAFJ72_21415): small subunit ribosomal protein S6 [K02990]
- rpsG (AAFJ72_01285): small subunit ribosomal protein S7 [K02992]
- rpsH (AAFJ72_01390): small subunit ribosomal protein S8 [K02994]
- rpsI (AAFJ72_01490): small subunit ribosomal protein S9 [K02996]
